Pyruvate fermentation in Amedibacillus dolichus

Class: Fermentation. Proteins placed by automatic annotation (unreviewed entries).

Sub-pathway: formate from pyruvate
Step 1 of 1: formate C-acetyltransferase (EC 2.3.1.54). Genes: pflB (DWZ83_02465, A0A415PP79)
  formate + acetyl-CoA = pyruvate + CoA [RHEA:11844]
